# Cell cycle organisation > mitosis and meiosis > meiotic recombination > meiotic crossover > RTR Holliday junction dissolution complex

Organism: Medicago truncatula
Source: MapMan bin assignment (PLAZA 5.0)

Cell cycle organisation > mitosis and meiosis > meiotic recombination > meiotic crossover > RTR Holliday junction dissolution complex > helicase component RecQ4A (1):
Medtr2g006440

Cell cycle organisation > mitosis and meiosis > meiotic recombination > meiotic crossover > RTR Holliday junction dissolution complex > topoisomerase component TOP3-alpha (1):
- Medtr3g096640

Cell cycle organisation > mitosis and meiosis > meiotic recombination > meiotic crossover > RTR Holliday junction dissolution complex > non-catalytic component RMI1 (3):
- Medtr1g057810
- Medtr1g105150
- Medtr8g096570

Cell cycle organisation > mitosis and meiosis > meiotic recombination > meiotic crossover > RTR Holliday junction dissolution complex > non-catalytic accessory component RMI2 (1):
Medtr4g056300

Identifier: 13.3.5.5.3
Parent bin: Cell cycle organisation > mitosis and meiosis > meiotic recombination > meiotic crossover
Child terms with annotated genes: Cell cycle organisation > mitosis and meiosis > meiotic recombination > meiotic crossover > RTR Holliday junction dissolution complex > helicase component RecQ4A (1); Cell cycle organisation > mitosis and meiosis > meiotic recombination > meiotic crossover > RTR Holliday junction dissolution complex > topoisomerase component TOP3-alpha (1); Cell cycle organisation > mitosis and meiosis > meiotic recombination > meiotic crossover > RTR Holliday junction dissolution complex > non-catalytic component RMI1 (3); Cell cycle organisation > mitosis and meiosis > meiotic recombination > meiotic crossover > RTR Holliday junction dissolution complex > non-catalytic accessory component RMI2 (1)
